MapMan bin: Vesicle trafficking > endocytic trafficking > Retromer-mediated protein recycling > BLOC-1 regulatory complex > component BLOS2
Species: Quercus lobata
Database: MapMan bin assignment (PLAZA 5.0)
Identifier: 22.4.2.4.2
Parent bin: Vesicle trafficking > endocytic trafficking > Retromer-mediated protein recycling > BLOC-1 regulatory complex

Genes assigned to this bin (1):
- LOC115960696 (biogenesis of lysosome-related organelles complex 1 subunit 2-like)
